EMBL GEMs Sodalis praecaptivus HS1: Purine and Pyrimidine Biosynthesis
Organism: Sodalis praecaptivus HS1
25 reactions and 25 genes.
The model file names no subsystems; reactions are grouped by the subsystem or pathway that their identifiers have in BiGG, VMH, KEGG or MetaCyc, so a group may be only a fragment of its pathway.

1. Phosphoribosylaminoimidazole carboxylase (mutase rxn), EC 5.4.99.18
   5-amino-1-(5-phospho-D-ribosyl)imidazole-4-carboxylate <=> 5-phosphoribosyl-5-carboxyaminoimidazole  (cytosol)
   Genes: WP_025423107.1

2. Aspartate carbamoyltransferase, EC 2.1.3.2
   L-Aspartate + Carbamoyl phosphate => N-Carbamoyl-L-aspartate + H+ + Phosphate  (cytosol)
   Genes: WP_025423926.1 or (WP_025423926.1 and WP_025423927.1)

3. Dihydroorotase, EC 3.5.2.3
   (S)-Dihydroorotate + H2O <=> N-Carbamoyl-L-aspartate + H+  (cytosol)
   Genes: WP_025422676.1

4. CTP synthase (glutamine), EC 6.3.4.2
   ATP + L-Glutamine + H2O + UTP => ADP + CTP + L-Glutamate + 2 H+ + Phosphate  (cytosol)
   Genes: WP_025423235.1 or WP_025423391.1

5. Dihydoorotic acid dehydrogenase (quinone8)
   (S)-Dihydroorotate + Ubiquinone-8 => Orotate + Ubiquinol-8  (cytosol)
   Genes: WP_025422784.1

6. Orotate phosphoribosyltransferase, EC 2.4.2.10
   Orotidine 5'-phosphate + Diphosphate <=> Orotate + 5-Phospho-alpha-D-ribose 1-diphosphate  (cytosol)
   Genes: WP_025424100.1

7. Glutamine phosphoribosyldiphosphate amidotransferase, EC 2.4.2.14
   L-Glutamine + H2O + 5-Phospho-alpha-D-ribose 1-diphosphate => L-Glutamate + Diphosphate + 5-Phospho-beta-D-ribosylamine  (cytosol)
   Genes: WP_025421516.1

8. Phosphoribosylglycinamide synthase, EC 6.3.4.13
   ATP + Glycine + 5-Phospho-beta-D-ribosylamine <=> ADP + N1-(5-Phospho-D-ribosyl)glycinamide + H+ + Phosphate  (cytosol)
   Genes: WP_025424000.1

9. Phosphoribosylglycinamide formyltransferase, EC 2.1.2.2
   10-Formyltetrahydrofolate + N1-(5-Phospho-D-ribosyl)glycinamide <=> N2-Formyl-N1-(5-phospho-D-ribosyl)glycinamide + H+ + 5,6,7,8-Tetrahydrofolate  (cytosol)
   Genes: WP_025421405.1

10. Phosphoribosylformylglycinamidine synthase, EC 6.3.5.3
   ATP + N2-Formyl-N1-(5-phospho-D-ribosyl)glycinamide + L-Glutamine + H2O => ADP + 2-(Formamido)-N1-(5-phospho-D-ribosyl)acetamidine + L-Glutamate + H+ + Phosphate  (cytosol)
   Genes: WP_025421314.1

11. Phosphoribosylaminoimidazole synthase, EC 6.3.3.1
   ATP + 2-(Formamido)-N1-(5-phospho-D-ribosyl)acetamidine => ADP + 5-amino-1-(5-phospho-D-ribosyl)imidazole + 2 H+ + Phosphate  (cytosol)
   Genes: WP_025421406.1

12. Phosphoribosylaminoimidazole carboxylase, EC 6.3.4.18
   5-amino-1-(5-phospho-D-ribosyl)imidazole + ATP + Bicarbonate => 5-phosphoribosyl-5-carboxyaminoimidazole + ADP + H+ + Phosphate  (cytosol)
   Genes: WP_025423108.1

13. Phosphoribosylaminoimidazolecarboxamide formyltransferase, EC 2.1.2.3
   10-Formyltetrahydrofolate + 5-Amino-1-(5-Phospho-D-ribosyl)imidazole-4-carboxamide <=> 5-Formamido-1-(5-phospho-D-ribosyl)imidazole-4-carboxamide + 5,6,7,8-Tetrahydrofolate  (cytosol)
   Genes: WP_025423999.1

14. IMP cyclohydrolase, EC 3.5.4.10
   H2O + IMP <=> 5-Formamido-1-(5-phospho-D-ribosyl)imidazole-4-carboxamide  (cytosol)
   Genes: WP_025423999.1

15. GAR transformylase-T, EC 2.1.2.-
   ATP + Formate + N1-(5-Phospho-D-ribosyl)glycinamide => ADP + N2-Formyl-N1-(5-phospho-D-ribosyl)glycinamide + H+ + Phosphate  (cytosol)
   Genes: WP_025421891.1

16. Dihydroorotic acid (menaquinone-8)
   (S)-Dihydroorotate + Menaquinone 8 => Menaquinol 8 + Orotate  (cytosol)
   Genes: WP_025422784.1

17. Orotidine-5'-phosphate decarboxylase, EC 4.1.1.23
   H+ + Orotidine 5'-phosphate => CO2 + UMP  (cytosol)
   Genes: WP_025422055.1

18. Phosphoribosylaminoimidazolesuccinocarboxamide synthase, EC 6.3.2.6
   5-amino-1-(5-phospho-D-ribosyl)imidazole-4-carboxylate + L-Aspartate + ATP => (S)-2-[5-Amino-1-(5-phospho-D-ribosyl)imidazole-4-carboxamido]succinate + ADP + H+ + Phosphate  (cytosol)
   Genes: WP_025421414.1

19. Adenylosuccinate lyase, EC 4.3.2.2
   (S)-2-[5-Amino-1-(5-phospho-D-ribosyl)imidazole-4-carboxamido]succinate <=> 5-Amino-1-(5-Phospho-D-ribosyl)imidazole-4-carboxamide + Fumarate  (cytosol)
   Genes: WP_025422641.1

20. Adenylsuccinate lyase, EC 4.3.2.2
   N6-(1,2-Dicarboxyethyl)-AMP <=> AMP + Fumarate  (cytosol)
   Genes: WP_025422641.1

21. Adenylosuccinate synthase, EC 6.3.4.4
   L-Aspartate + GTP + IMP => N6-(1,2-Dicarboxyethyl)-AMP + GDP + 2 H+ + Phosphate  (cytosol)
   Genes: WP_025423613.1

22. GMP reductase, EC 1.7.1.7
   GMP + 2 H+ + NADPH => IMP + NADP+ + Ammonium  (cytosol)
   Genes: WP_025423467.1

23. IMP dehydrogenase, EC 1.1.1.205
   H2O + IMP + NAD+ => H+ + NADH + Xanthosine 5'-phosphate  (cytosol)
   Genes: WP_038668253.1

24. GMP synthase, EC 6.3.5.2
   ATP + Ammonium + Xanthosine 5'-phosphate => AMP + GMP + 2 H+ + Diphosphate  (cytosol)
   Genes: WP_025421046.1 or WP_025423749.1

25. GMP synthase, EC 6.3.5.2
   ATP + L-Glutamine + H2O + Xanthosine 5'-phosphate => AMP + L-Glutamate + GMP + 2 H+ + Diphosphate  (cytosol)
   Genes: WP_025421046.1 or WP_025421352.1 or WP_025423749.1